# Vesicle trafficking > post-Golgi trafficking > vesicle tethering > GARP/EARP complexes > component VPS52/POK

Organism: Phyllostachys edulis
Source: MapMan bin assignment (PLAZA 5.0)

Genes assigned to this bin (3):
- PH02Gene30434
- PH02Gene45022
- PH02Gene20855

Identifier: 22.3.4.8.2
Parent bin: Vesicle trafficking > post-Golgi trafficking > vesicle tethering > GARP/EARP complexes
